A KEGG organism pathway
Organism: Drechmeria coniospora (Eukaryotes > Fungi > Ascomycetes > Sordariomycetes)
Derived from the reference map by orthology, which does not show that the pathway is active here.

Reaction sequence 1 (genes listed for only part of it)
1) L-Valine <=> 3-Methyl-2-oxobutanoic acid. L-Valine + 2-Oxoglutarate <=> 3-Methyl-2-oxobutanoic acid + L-Glutamate (R01214, EC 2.6.1.42). Catalysed by branched-chain amino acid aminotransferase: DCS_04401 (63717044), DCS_05920 (63718563), DCS_07019 (63719662), DCS_08049 (63720692).
2) 3-Methyl-2-oxobutanoic acid => 2-Dehydropantoate. 5,10-Methylenetetrahydrofolate + 3-Methyl-2-oxobutanoic acid + H2O <=> Tetrahydrofolate + 2-Dehydropantoate (R01226, EC 2.1.2.11). Catalysed by 3-methyl-2-oxobutanoate hydroxymethyltransferase: DCS_07052 (63719695).
3) 2-Dehydropantoate <=> (R)-Pantoate. (R)-Pantoate + NADP+ <=> 2-Dehydropantoate + NADPH + H+ (R02472, EC 1.1.1.169). Catalysed by 2-dehydropantoate 2-reductase: DCS_02974 (63715617).
4) New starting compound: L-Aspartate => beta-Alanine. Reaction R00489. No gene is listed for this step.
5) (R)-Pantoate + beta-Alanine => Pantothenate. ATP + (R)-Pantoate + beta-Alanine <=> AMP + Diphosphate + Pantothenate (R02473, EC 6.3.2.1). Catalysed by pantoate--beta-alanine ligase: DCS_03096 (63715739).

Reaction sequence 2 (genes listed for only part of it)
1) Pantothenate => D-4'-Phosphopantothenate. ATP + Pantothenate <=> ADP + D-4'-Phosphopantothenate (R03018, EC 2.7.1.33). Catalysed by type II pantothenate kinase: DCS_00900 (63713543).
2) D-4'-Phosphopantothenate => (R)-4'-Phosphopantothenoyl-L-cysteine. ATP + D-4'-Phosphopantothenate + L-Cysteine <=> AMP + Diphosphate + (R)-4'-Phosphopantothenoyl-L-cysteine (R04230, EC 6.3.2.51). Catalysed by phosphopantothenate---cysteine ligase (ATP): DCS_01013 (63713656).
3) (R)-4'-Phosphopantothenoyl-L-cysteine => Pantetheine 4'-phosphate. (R)-4'-Phosphopantothenoyl-L-cysteine <=> Pantetheine 4'-phosphate + CO2 (R03269, EC 4.1.1.36). Catalysed by phosphopantothenoylcysteine decarboxylase: DCS_05921 (63718564).
4) Pantetheine 4'-phosphate <=> Dephospho-CoA. Reaction R03035. No gene is listed for this step.
5) Dephospho-CoA => CoA. Reaction R00130. No gene is listed for this step.

Further reactions
  3-Aminopropanal => beta-Alanine. 3-Aminopropanal + NAD+ + H2O <=> beta-Alanine + NADH + H+ (R00904, EC 1.2.1.3). Catalysed by aldehyde dehydrogenase (NAD+): DCS_02338 (63714981), DCS_03094 (63715737), DCS_04635 (63717278).
  CoA + Apo-[acyl-carrier protein] => Acyl-carrier protein + Adenosine 3',5'-bisphosphate. CoA + Apo-[acyl-carrier protein] <=> Adenosine 3',5'-bisphosphate + Acyl-carrier protein (R01625, EC 2.7.8.7). Catalysed by holo-[acyl-carrier protein] synthase: DCS_00659 (63713302).
  Pyruvate => (S)-2-Acetolactate. (S)-2-Acetolactate + CO2 <=> 2 Pyruvate (R00226, EC 2.2.1.6). Catalysed by acetolactate synthase I/II/III large subunit: DCS_06676 (63719319); acetolactate synthase I/III small subunit: DCS_07688 (63720331).
  (S)-2-Acetolactate => (R)-2,3-Dihydroxy-3-methylbutanoate. (R)-2,3-Dihydroxy-3-methylbutanoate + NADP+ <=> (S)-2-Acetolactate + NADPH + H+ (R04439, EC 1.1.1.86). Catalysed by ketol-acid reductoisomerase: DCS_01531 (63714174).
  (R)-2,3-Dihydroxy-3-methylbutanoate => 3-Methyl-2-oxobutanoic acid. (R)-2,3-Dihydroxy-3-methylbutanoate <=> 3-Methyl-2-oxobutanoic acid + H2O (R04441, EC 4.2.1.9). Catalysed by dihydroxy-acid dehydratase: DCS_03601 (63716244), DCS_04148 (63716791).
  Pantetheine => Pantetheine 4'-phosphate. ATP + Pantetheine <=> ADP + Pantetheine 4'-phosphate (R02971, EC 2.7.1.33). Catalysed by type II pantothenate kinase: DCS_00900.
  N-((R)-Pantothenoyl)-L-cysteine => (R)-4'-Phosphopantothenoyl-L-cysteine. ATP + N-((R)-Pantothenoyl)-L-cysteine <=> ADP + (R)-4'-Phosphopantothenoyl-L-cysteine (R04391, EC 2.7.1.33). Catalysed by type II pantothenate kinase: DCS_00900.

Name of this pathway: Pantothenate and CoA biosynthesis - Drechmeria coniospora
KEGG pathway dcon00770
Class: Metabolism > Metabolism of cofactors and vitamins

Modules complete in this genome
  Valine/isoleucine biosynthesis, pyruvate => valine / 2-oxobutanoate => isoleucine (M00019)
